One subsystem of EMBL GEMs Nodosilinea nodulosa PCC 7104, a genome-scale metabolic model of Nodosilinea nodulosa PCC 7104: 3 reactions and 3 genes.
The model file names no subsystems; reactions are grouped by the subsystem or pathway that their identifiers have in BiGG, VMH, KEGG or MetaCyc, so a group may be only a fragment of its pathway.

- 2 Reduced glutathione + Hydrogen peroxide -> Oxidized glutathione + 2 H2O in the cytosol. Glutathione peridoxase (EC 1.11.1.9), encoded by WP_017300315.1.
- Reduced glutathione + H2O -> Cys-Gly + L-Glutamate in the cytosol. Glutathione hydralase (periplasmic) (EC 3.4.19, 3.4.19.13), encoded by WP_017298494.1.
- ATP + 2 H2O + 5-Oxoproline -> ADP + L-Glutamate + H+ + Phosphate in the cytosol. 5-Oxoproline amidohydrolase (ATP-hydrolysing) (ir) (EC 3.5.2.9), encoded by WP_017297170.1.

Subsystem: Glutathione metabolism